EMBL GEMs Acinetobacter qingfengensis ANC 4671: Anaplerotic Reactions
Organism: Acinetobacter qingfengensis ANC 4671
7 reactions and 9 genes.
The model file names no subsystems; reactions are grouped by the subsystem or pathway that their identifiers have in BiGG, VMH, KEGG or MetaCyc, so a group may be only a fragment of its pathway.

- Isocitrate → Glyoxylate + Succinate in the cytosol. Isocitrate lyase (EC 4.1.3.1), encoded by WP_070068806.1.
- Acetyl-CoA + Glyoxylate + H2O → Coenzyme A + H+ + L-Malate in the cytosol. Malate synthase (EC 2.3.3.9), encoded by WP_070070824.1.
- L-Malate + Nicotinamide adenine dinucleotide phosphate → CO2 + Nicotinamide adenine dinucleotide phosphate - reduced + Pyruvate in the cytosol. Malic enzyme (NADP) (EC 1.1.1.40), encoded by WP_070069686.1.
- H2O + Diphosphate → H+ + 2 Phosphate in the cytosol. Inorganic diphosphatase (EC 3.6.1.1), encoded by WP_070068348.1 or WP_070069373.1 or WP_070069897.1 or WP_070070940.1.
- H2O + Inorganic triphosphate → H+ + Phosphate + Diphosphate in the cytosol. Inorganic triphosphatase (EC 3.6.1.25), encoded by WP_070068348.1 or WP_070069897.1.
- CO2 + H2O + Phosphoenolpyruvate → H+ + Oxaloacetate + Phosphate in the cytosol. Phosphoenolpyruvate carboxylase (EC 4.1.1.31), encoded by WP_070071134.1.
- ATP + Oxaloacetate → ADP + CO2 + Phosphoenolpyruvate in the cytosol. Phosphoenolpyruvate carboxykinase (EC 4.1.1.49), encoded by WP_070070148.1.